UDP-alpha-D-glucuronate biosynthesis in Nitrobacter hamburgensis X14

Class: Nucleotide-sugar biosynthesis. Proteins placed by automatic annotation (unreviewed entries).

Sub-pathway: UDP-alpha-D-glucuronate from UDP-alpha-D-glucose
Step 1 of 1: UDP-glucose 6-dehydrogenase (EC 1.1.1.22). Genes: Nham_2755 (Q1QJR3), Nham_1057 (Q1QPE2)
  UDP-alpha-D-glucose + 2 NAD(+) + H2O = UDP-alpha-D-glucuronate + 2 NADH + 3 H(+) [RHEA:23596]
